# Cell wall organisation > hemicellulose > xylan > modification and degradation > xylan O-acetyltransferase (XOAT)

Organism: Setaria italica
Source: MapMan bin assignment (PLAZA 5.0)

Genes assigned to this bin (16):
Seita.2G443000, Seita.3G275400, Seita.3G276800, Seita.4G141700, Seita.5G368200, Seita.7G331100, Seita.7G331500, Seita.7G333400, Seita.8G018900, Seita.8G019100, Seita.8G020200, Seita.9G036900, Seita.9G037000, Seita.9G037100, Seita.9G440600, Seita.9G441000

Identifier: 21.2.2.2.2
Parent bin: Cell wall organisation > hemicellulose > xylan > modification and degradation
